CTP biosynthesis via de novo pathway in Primorskyibacter sedentarius

Class: Pyrimidine metabolism. Proteins placed by automatic annotation (unreviewed entries).

Sub-pathway: UDP from UMP (UMPK route)
Step 1 of 1: UMP kinase (EC 2.7.4.22). Genes: pyrH (EDD52_112103, A0A4R3J713)
  UMP + ATP = UDP + ADP [RHEA:24400]

Sub-pathway: CTP from UDP
Step 2 of 2: CTP synthase (glutamine hydrolyzing) (EC 6.3.4.2). Genes: pyrG (EDD52_10943, A0A4R3JB78)
  UTP + L-glutamine + ATP + H2O = CTP + L-glutamate + ADP + phosphate + 2 H(+) [RHEA:26426]
  L-glutamine + H2O = L-glutamate + NH4(+) [RHEA:15889]
  UTP + NH4(+) + ATP = CTP + ADP + phosphate + 2 H(+) [RHEA:16597]
